Folate biosynthesis in Dickeya dadantii 3937
Subsystem of KBase model GCF_000147055.1, a genome-scale metabolic model of Dickeya dadantii 3937. It holds 13 reactions and 9 genes.
The model file names no subsystems; reactions are grouped by the subsystem or pathway that their identifiers have in BiGG, VMH, KEGG or MetaCyc, so a group may be only a fragment of its pathway.

1. chorismate:L-glutamine aminotransferase (rxn01257_c0), EC 2.6.1.85
   L-Glutamine + Chorismate <=> L-Glutamate + ADC  (cytosol)
   Genes: DDA3937_RS19455 or DDA3937_RS10480 or DDA3937_RS11255

2. 7,8-dihydropteroate:L-glutamate ligase (ADP-forming) (rxn01603_c0), EC 6.3.2.12, 6.3.2.17
   ATP + L-Glutamate + Dihydropteroate => ADP + Phosphate + H+ + Dihydrofolate  (cytosol)
   Genes: DDA3937_RS14450

3. Tetrahydrofolate:L-glutamate gamma-ligase (ADP-forming) (rxn00689_c0), EC 6.3.2.17
   ATP + L-Glutamate + Tetrahydrofolate => ADP + Phosphate + H+ + THF-L-glutamate  (cytosol)
   Genes: DDA3937_RS14450

4. 4-amino-4-deoxychorismate pyruvate-lyase (rxn03841_c0), EC 4.1.3.38
   ADC => Pyruvate + H+ + ABEE  (cytosol)

5. 2-amino-4-hydroxy-6-hydroxymethyl-7,8-dihydropteridine-diphosphate:4-aminobenzoate 2-amino-4-hydroxydihydropteridine-6-methenyltransferase (rxn02201_c0), EC 2.5.1.15
   ABEE + 2-Amino-4-hydroxy-6-hydroxymethyl-7-8-dihydropteridinediphosphate => PPi + H+ + Dihydropteroate  (cytosol)
   Genes: DDA3937_RS03035

6. 2-amino-4-hydroxy-6-hydroxymethyl-7,8-dihydropteridine:4-aminobenzoate 2-amino-4-hydroxydihydropteridine-6-methenyltransferase (rxn02200_c0), EC 2.5.1.15
   ABEE + 6-hydroxymethyl dihydropterin <=> H2O + Dihydropteroate  (cytosol)
   Genes: DDA3937_RS03035

7. GTP 8,9-hydrolase (rxn00302_c0), EC 3.5.4.16
   H2O + GTP => Formamidopyrimidine nucleoside triphosphate  (cytosol)
   Genes: DDA3937_RS09370

8. formamidopyrimidine nucleoside triphosphate amidohydrolase (rxn03419_c0), EC 3.5.4.16
   H2O + Formamidopyrimidine nucleoside triphosphate <=> Formate + H+ + 2,5-Diaminopyrimidine nucleoside triphosphate  (cytosol)
   Genes: DDA3937_RS09370

9. 2,5-Diaminopyrimidine nucleoside triphosphate mutase (rxn03421_c0), EC 3.5.4.16
   2,5-Diaminopyrimidine nucleoside triphosphate <=> 2,5-Diamino-6-(5'-triphosphoryl-3',4'-trihydroxy-2'-oxopentyl)- amino-4-oxopyrimidine  (cytosol)
   Genes: DDA3937_RS09370

10. 2-Amino-4-hydroxy-6-(erythro-1,2,3-trihydroxypropyl) dihydropteridine triphosphate hydrolase (rxn03174_c0), EC 3.5.4.16
   2,5-Diamino-6-(5'-triphosphoryl-3',4'-trihydroxy-2'-oxopentyl)- amino-4-oxopyrimidine => H2O + 7,8-Dihydroneopterin 3'-triphosphate  (cytosol)
   Genes: DDA3937_RS09370

11. 2-Amino-4-hydroxy-6-(erythro-1,2,3-trihydroxypropyl) dihydropteridine triphosphate phosphohydrolase (alkaline optimum) (rxn03167_c0), EC 3.1.3.1
   3 H2O + 7,8-Dihydroneopterin 3'-triphosphate => 3 Phosphate + 3 H+ + Dihydroneopterin  (cytosol)
   Genes: DDA3937_RS00860

12. 2-amino-4-hydroxy-6-(D-erythro-1,2,3-trihydroxypropyl)-7,8-dihydropteridine glycolaldehyde-lyase (rxn02504_c0), EC 4.1.2.25
   Dihydroneopterin <=> Glycolaldehyde + 6-hydroxymethyl dihydropterin  (cytosol)
   Genes: DDA3937_RS17130

13. ATP:2-amino-4-hydroxy-6-hydroxymethyl-7,8-dihydropteridine 6'-pyrophosphotransferase (rxn02503_c0), EC 2.7.6.3
   ATP + 6-hydroxymethyl dihydropterin <=> AMP + H+ + 2-Amino-4-hydroxy-6-hydroxymethyl-7-8-dihydropteridinediphosphate  (cytosol)
   Genes: DDA3937_RS15950